Urea cycle in Psychrobacter fozii

Class: Nitrogen metabolism. Proteins placed by automatic annotation (unreviewed entries).

Sub-pathway: L-ornithine and urea from L-arginine
Step 1 of 1: arginase (EC 3.5.3.1). Genes: DFP82_1082 (A0A2V4V6Y4)
  L-arginine + H2O = urea + L-ornithine [RHEA:20569]
